Menaquinone biosynthesis in Methanothermobacter defluvii

Class: Quinol/quinone metabolism. Proteins placed by automatic annotation (unreviewed entries).

Other members. Genes: C7452_1728 (A0A371NBS0)
